Organism: Pichia kudriavzevii. Proteins placed by automatic annotation (unreviewed entries).

Member: glutamate synthase (NADPH) (EC 1.4.1.13); glutamate synthase (NADH) (EC 1.4.1.14). Genes: C5L36_0E05370 (A0A2U9RBE1)
  2 L-glutamate + NADP(+) = L-glutamine + 2-oxoglutarate + NADPH + H(+) [RHEA:15501]
  2 L-glutamate + NAD(+) = L-glutamine + 2-oxoglutarate + NADH + H(+) [RHEA:13753]

Pathway: nitrogen metabolism (energy metabolism) in Pichia kudriavzevii.
